Adenosylcobalamin biosynthesis in Alicycliphilus denitrificans K601

Class: Cofactor biosynthesis. Proteins placed by automatic annotation (unreviewed entries).

Sub-pathway: adenosylcobalamin from cob(II)yrinate a,c-diamide
Step 2 of 7: corrinoid adenosyltransferase (EC 2.5.1.17). Genes: Alide2_1139 (F4GB54)
  2 cob(II)alamin + reduced [electron-transfer flavoprotein] + 2 ATP = 2 adenosylcob(III)alamin + 2 triphosphate + oxidized [electron-transfer flavoprotein] + 3 H(+) [RHEA:28671]
  2 cob(II)yrinate a,c diamide + reduced [electron-transfer flavoprotein] + 2 ATP = 2 adenosylcob(III)yrinate a,c-diamide + 2 triphosphate + oxidized [electron-transfer flavoprotein] + 3 H(+) [RHEA:11528]
Step 5 of 7: adenosylcobinamide-phosphate guanylyltransferase (EC 2.7.7.62); adenosylcobinamide kinase (EC 2.7.1.156). Genes: Alide2_1135 (F4GB50)
  adenosylcob(III)inamide phosphate + GTP + H(+) = adenosylcob(III)inamide-GDP + diphosphate [RHEA:22712]
  adenosylcob(III)inamide + GTP = adenosylcob(III)inamide phosphate + GDP + H(+) [RHEA:15765]
  adenosylcob(III)inamide + ATP = adenosylcob(III)inamide phosphate + ADP + H(+) [RHEA:15769]
Step 7 of 7: adenosylcobinamide-GDP ribazoletransferase (EC 2.7.8.26). Genes: cobS (Alide2_0759, F4G709)
  alpha-ribazole + adenosylcob(III)inamide-GDP = adenosylcob(III)alamin + GMP + H(+) [RHEA:16049]
  alpha-ribazole 5'-phosphate + adenosylcob(III)inamide-GDP = adenosylcob(III)alamin 5'-phosphate + GMP + H(+) [RHEA:23560]

Not placed at a step:
Other members. Genes: cobD (Alide2_1201, F4GC31), cobQ (Alide2_1203, F4GC33), cobD (Alide2_3678, F4GDH4)
